Gut microbiome atlas model msp_1399: Nitrogen metabolism
Organism: unclassified Clostridiales 6 (metagenomic species pangenome msp_1399)
5 reactions.
The model file names no subsystems; reactions are grouped by the subsystem or pathway that their identifiers have in BiGG, VMH, KEGG or MetaCyc, so a group may be only a fragment of its pathway.

reaction | equation | compartment | EC | gene rule | PMID
rxn00109: Ammonia:(acceptor) oxidoreductase | NADH + 2 H+ + Hydroxylamine => H2O + NAD + NH3 | cytosol | 1.7.1.10, 1.7.99.1 | - | -
rxn00388: Nitrile aminohydrolase | 2 H2O + R-CN <=> NH3 + Carboxylic acid | cytosol | 3.5.5.1, 3.5.5.2, 3.5.5.5, 3.5.5.7 | - | -
rxn01016: ATP:carbamate phosphotransferase | ADP + Carbamoylphosphate => ATP + H+ + Carbamate | cytosol | 2.7.2.2 | - | -
rxn14028: ammonium-hydroxide:NADP+ oxidoreductase | H2O + 3 NAD + NH4OH => 3 NADH + 3 H+ + Nitrite | cytosol | 1.7.1.4 | - | -
rxn00567: Ferrocytochrome-c:oxygen oxidoreductase | 2 H+ + Nitrite + Cytochrome c2+ => H2O + Cytochrome c3+ + NO | cytosol | 1.7.2.1 | - | -